ecModel_batch_curated (Yeast-Species-GEMs, ec_Kluyveromyces_lactis_GEM): Steroid biosynthesis (part 2 of 2)
Organism: Kluyveromyces lactis
228 reactions and 23 genes.

- 4.3862e-09 prot_Q6CX94 [cytoplasm] + pmet_r_3281 [lipid particle] → H+ [lipid particle] + palmitoleate [lipid particle] + diglyceride (1-16:0, 2-18:1) [lipid particle]. TAG lipase (1-16:0, 2-18:1, 3-16:1), lipid particle (No3), encoded by TGL3.
- triglyceride (1-16:0, 2-18:1, 3-18:0) + H2O → pmet_r_3282 in the lipid particle. TAG lipase (1-16:0, 2-18:1, 3-18:0), lipid particle (arm), encoded by LDH1 or TGL4 or TGL3 or TGL5.
- 4.3862e-09 prot_Q6CM48 [cytoplasm] + pmet_r_3282 [lipid particle] → H+ [lipid particle] + stearate [lipid particle] + diglyceride (1-16:0, 2-18:1) [lipid particle]. TAG lipase (1-16:0, 2-18:1, 3-18:0), lipid particle (No1), encoded by LDH1.
- 4.3862e-09 prot_Q6CXK3 [cytoplasm] + pmet_r_3282 [lipid particle] → H+ [lipid particle] + stearate [lipid particle] + diglyceride (1-16:0, 2-18:1) [lipid particle]. TAG lipase (1-16:0, 2-18:1, 3-18:0), lipid particle (No2), encoded by TGL4.
- 4.3862e-09 prot_Q6CX94 [cytoplasm] + pmet_r_3282 [lipid particle] → H+ [lipid particle] + stearate [lipid particle] + diglyceride (1-16:0, 2-18:1) [lipid particle]. TAG lipase (1-16:0, 2-18:1, 3-18:0), lipid particle (No3), encoded by TGL3.
- triglyceride (1-16:0, 2-18:1, 3-18:1) + H2O → pmet_r_3283 in the lipid particle. TAG lipase (1-16:0, 2-18:1, 3-18:1), lipid particle (arm), encoded by LDH1 or TGL4 or TGL3 or TGL5.
- 4.3862e-09 prot_Q6CM48 [cytoplasm] + pmet_r_3283 [lipid particle] → H+ [lipid particle] + oleate [lipid particle] + diglyceride (1-16:0, 2-18:1) [lipid particle]. TAG lipase (1-16:0, 2-18:1, 3-18:1), lipid particle (No1), encoded by LDH1.
- 4.3862e-09 prot_Q6CXK3 [cytoplasm] + pmet_r_3283 [lipid particle] → H+ [lipid particle] + oleate [lipid particle] + diglyceride (1-16:0, 2-18:1) [lipid particle]. TAG lipase (1-16:0, 2-18:1, 3-18:1), lipid particle (No2), encoded by TGL4.
- 4.3862e-09 prot_Q6CX94 [cytoplasm] + pmet_r_3283 [lipid particle] → H+ [lipid particle] + oleate [lipid particle] + diglyceride (1-16:0, 2-18:1) [lipid particle]. TAG lipase (1-16:0, 2-18:1, 3-18:1), lipid particle (No3), encoded by TGL3.
- triglyceride (1-16:1, 2-18:1, 3-16:0) + H2O → pmet_r_3284 in the lipid particle. TAG lipase (1-16:1, 2-18:1, 3-16:0), lipid particle (arm), encoded by LDH1 or TGL4 or TGL3 or TGL5.
- 4.3862e-09 prot_Q6CM48 [cytoplasm] + pmet_r_3284 [lipid particle] → H+ [lipid particle] + palmitate [lipid particle] + diglyceride (1-16:1, 2-18:1) [lipid particle]. TAG lipase (1-16:1, 2-18:1, 3-16:0), lipid particle (No1), encoded by LDH1.
- 4.3862e-09 prot_Q6CXK3 [cytoplasm] + pmet_r_3284 [lipid particle] → H+ [lipid particle] + palmitate [lipid particle] + diglyceride (1-16:1, 2-18:1) [lipid particle]. TAG lipase (1-16:1, 2-18:1, 3-16:0), lipid particle (No2), encoded by TGL4.
- 4.3862e-09 prot_Q6CX94 [cytoplasm] + pmet_r_3284 [lipid particle] → H+ [lipid particle] + palmitate [lipid particle] + diglyceride (1-16:1, 2-18:1) [lipid particle]. TAG lipase (1-16:1, 2-18:1, 3-16:0), lipid particle (No3), encoded by TGL3.
- triglyceride (1-16:1, 2-18:1, 3-16:1) + H2O → pmet_r_3285 in the lipid particle. TAG lipase (1-16:1, 2-18:1, 3-16:1), lipid particle (arm), encoded by LDH1 or TGL4 or TGL3 or TGL5.
- 4.3862e-09 prot_Q6CM48 [cytoplasm] + pmet_r_3285 [lipid particle] → H+ [lipid particle] + palmitoleate [lipid particle] + diglyceride (1-16:1, 2-18:1) [lipid particle]. TAG lipase (1-16:1, 2-18:1, 3-16:1), lipid particle (No1), encoded by LDH1.
- 4.3862e-09 prot_Q6CXK3 [cytoplasm] + pmet_r_3285 [lipid particle] → H+ [lipid particle] + palmitoleate [lipid particle] + diglyceride (1-16:1, 2-18:1) [lipid particle]. TAG lipase (1-16:1, 2-18:1, 3-16:1), lipid particle (No2), encoded by TGL4.
- 4.3862e-09 prot_Q6CX94 [cytoplasm] + pmet_r_3285 [lipid particle] → H+ [lipid particle] + palmitoleate [lipid particle] + diglyceride (1-16:1, 2-18:1) [lipid particle]. TAG lipase (1-16:1, 2-18:1, 3-16:1), lipid particle (No3), encoded by TGL3.
- triglyceride (1-16:1, 2-18:1, 3-18:0) + H2O → pmet_r_3286 in the lipid particle. TAG lipase (1-16:1, 2-18:1, 3-18:0), lipid particle (arm), encoded by LDH1 or TGL4 or TGL3 or TGL5.
- 4.3862e-09 prot_Q6CM48 [cytoplasm] + pmet_r_3286 [lipid particle] → H+ [lipid particle] + stearate [lipid particle] + diglyceride (1-16:1, 2-18:1) [lipid particle]. TAG lipase (1-16:1, 2-18:1, 3-18:0), lipid particle (No1), encoded by LDH1.
- 4.3862e-09 prot_Q6CXK3 [cytoplasm] + pmet_r_3286 [lipid particle] → H+ [lipid particle] + stearate [lipid particle] + diglyceride (1-16:1, 2-18:1) [lipid particle]. TAG lipase (1-16:1, 2-18:1, 3-18:0), lipid particle (No2), encoded by TGL4.
- 4.3862e-09 prot_Q6CX94 [cytoplasm] + pmet_r_3286 [lipid particle] → H+ [lipid particle] + stearate [lipid particle] + diglyceride (1-16:1, 2-18:1) [lipid particle]. TAG lipase (1-16:1, 2-18:1, 3-18:0), lipid particle (No3), encoded by TGL3.
- triglyceride (1-16:1, 2-18:1, 3-18:1) + H2O → pmet_r_3287 in the lipid particle. TAG lipase (1-16:1, 2-18:1, 3-18:1), lipid particle (arm), encoded by LDH1 or TGL4 or TGL3 or TGL5.
- 4.3862e-09 prot_Q6CM48 [cytoplasm] + pmet_r_3287 [lipid particle] → H+ [lipid particle] + oleate [lipid particle] + diglyceride (1-16:1, 2-18:1) [lipid particle]. TAG lipase (1-16:1, 2-18:1, 3-18:1), lipid particle (No1), encoded by LDH1.
- 4.3862e-09 prot_Q6CXK3 [cytoplasm] + pmet_r_3287 [lipid particle] → H+ [lipid particle] + oleate [lipid particle] + diglyceride (1-16:1, 2-18:1) [lipid particle]. TAG lipase (1-16:1, 2-18:1, 3-18:1), lipid particle (No2), encoded by TGL4.
- 4.3862e-09 prot_Q6CX94 [cytoplasm] + pmet_r_3287 [lipid particle] → H+ [lipid particle] + oleate [lipid particle] + diglyceride (1-16:1, 2-18:1) [lipid particle]. TAG lipase (1-16:1, 2-18:1, 3-18:1), lipid particle (No3), encoded by TGL3.
- triglyceride (1-18:0, 2-18:1, 3-16:0) + H2O → pmet_r_3288 in the lipid particle. TAG lipase (1-18:0, 2-18:1, 3-16:0), lipid particle (arm), encoded by LDH1 or TGL4 or TGL3 or TGL5.
- 4.3862e-09 prot_Q6CM48 [cytoplasm] + pmet_r_3288 [lipid particle] → H+ [lipid particle] + palmitate [lipid particle] + diglyceride (1-18:0, 2-18:1) [lipid particle]. TAG lipase (1-18:0, 2-18:1, 3-16:0), lipid particle (No1), encoded by LDH1.
- 4.3862e-09 prot_Q6CXK3 [cytoplasm] + pmet_r_3288 [lipid particle] → H+ [lipid particle] + palmitate [lipid particle] + diglyceride (1-18:0, 2-18:1) [lipid particle]. TAG lipase (1-18:0, 2-18:1, 3-16:0), lipid particle (No2), encoded by TGL4.
- 4.3862e-09 prot_Q6CX94 [cytoplasm] + pmet_r_3288 [lipid particle] → H+ [lipid particle] + palmitate [lipid particle] + diglyceride (1-18:0, 2-18:1) [lipid particle]. TAG lipase (1-18:0, 2-18:1, 3-16:0), lipid particle (No3), encoded by TGL3.
- triglyceride (1-18:0, 2-18:1, 3-16:1) + H2O → pmet_r_3289 in the lipid particle. TAG lipase (1-18:0, 2-18:1, 3-16:1), lipid particle (arm), encoded by LDH1 or TGL4 or TGL3 or TGL5.
- 4.3862e-09 prot_Q6CM48 [cytoplasm] + pmet_r_3289 [lipid particle] → H+ [lipid particle] + palmitoleate [lipid particle] + diglyceride (1-18:0, 2-18:1) [lipid particle]. TAG lipase (1-18:0, 2-18:1, 3-16:1), lipid particle (No1), encoded by LDH1.
- 4.3862e-09 prot_Q6CXK3 [cytoplasm] + pmet_r_3289 [lipid particle] → H+ [lipid particle] + palmitoleate [lipid particle] + diglyceride (1-18:0, 2-18:1) [lipid particle]. TAG lipase (1-18:0, 2-18:1, 3-16:1), lipid particle (No2), encoded by TGL4.
- 4.3862e-09 prot_Q6CX94 [cytoplasm] + pmet_r_3289 [lipid particle] → H+ [lipid particle] + palmitoleate [lipid particle] + diglyceride (1-18:0, 2-18:1) [lipid particle]. TAG lipase (1-18:0, 2-18:1, 3-16:1), lipid particle (No3), encoded by TGL3.
- triglyceride (1-18:0, 2-18:1, 3-18:0) + H2O → pmet_r_3290 in the lipid particle. TAG lipase (1-18:0, 2-18:1, 3-18:0), lipid particle (arm), encoded by LDH1 or TGL4 or TGL3 or TGL5.
- 4.3862e-09 prot_Q6CM48 [cytoplasm] + pmet_r_3290 [lipid particle] → H+ [lipid particle] + stearate [lipid particle] + diglyceride (1-18:0, 2-18:1) [lipid particle]. TAG lipase (1-18:0, 2-18:1, 3-18:0), lipid particle (No1), encoded by LDH1.
- 4.3862e-09 prot_Q6CXK3 [cytoplasm] + pmet_r_3290 [lipid particle] → H+ [lipid particle] + stearate [lipid particle] + diglyceride (1-18:0, 2-18:1) [lipid particle]. TAG lipase (1-18:0, 2-18:1, 3-18:0), lipid particle (No2), encoded by TGL4.
- 4.3862e-09 prot_Q6CX94 [cytoplasm] + pmet_r_3290 [lipid particle] → H+ [lipid particle] + stearate [lipid particle] + diglyceride (1-18:0, 2-18:1) [lipid particle]. TAG lipase (1-18:0, 2-18:1, 3-18:0), lipid particle (No3), encoded by TGL3.
- triglyceride (1-18:0, 2-18:1, 3-18:1) + H2O → pmet_r_3291 in the lipid particle. TAG lipase (1-18:0, 2-18:1, 3-18:1), lipid particle (arm), encoded by LDH1 or TGL4 or TGL3 or TGL5.
- 4.3862e-09 prot_Q6CM48 [cytoplasm] + pmet_r_3291 [lipid particle] → H+ [lipid particle] + oleate [lipid particle] + diglyceride (1-18:0, 2-18:1) [lipid particle]. TAG lipase (1-18:0, 2-18:1, 3-18:1), lipid particle (No1), encoded by LDH1.
- 4.3862e-09 prot_Q6CXK3 [cytoplasm] + pmet_r_3291 [lipid particle] → H+ [lipid particle] + oleate [lipid particle] + diglyceride (1-18:0, 2-18:1) [lipid particle]. TAG lipase (1-18:0, 2-18:1, 3-18:1), lipid particle (No2), encoded by TGL4.
- 4.3862e-09 prot_Q6CX94 [cytoplasm] + pmet_r_3291 [lipid particle] → H+ [lipid particle] + oleate [lipid particle] + diglyceride (1-18:0, 2-18:1) [lipid particle]. TAG lipase (1-18:0, 2-18:1, 3-18:1), lipid particle (No3), encoded by TGL3.
- triglyceride (1-18:1, 2-18:1, 3-16:0) + H2O → pmet_r_3292 in the lipid particle. TAG lipase (1-18:1, 2-18:1, 3-16:0), lipid particle (arm), encoded by LDH1 or TGL4 or TGL3 or TGL5.
- 4.3862e-09 prot_Q6CM48 [cytoplasm] + pmet_r_3292 [lipid particle] → H+ [lipid particle] + palmitate [lipid particle] + diglyceride (1-18:1, 2-18:1) [lipid particle]. TAG lipase (1-18:1, 2-18:1, 3-16:0), lipid particle (No1), encoded by LDH1.
- 4.3862e-09 prot_Q6CXK3 [cytoplasm] + pmet_r_3292 [lipid particle] → H+ [lipid particle] + palmitate [lipid particle] + diglyceride (1-18:1, 2-18:1) [lipid particle]. TAG lipase (1-18:1, 2-18:1, 3-16:0), lipid particle (No2), encoded by TGL4.
- 4.3862e-09 prot_Q6CX94 [cytoplasm] + pmet_r_3292 [lipid particle] → H+ [lipid particle] + palmitate [lipid particle] + diglyceride (1-18:1, 2-18:1) [lipid particle]. TAG lipase (1-18:1, 2-18:1, 3-16:0), lipid particle (No3), encoded by TGL3.
- triglyceride (1-18:1, 2-18:1, 3-16:1) + H2O → pmet_r_3293 in the lipid particle. TAG lipase (1-18:1, 2-18:1, 3-16:1), lipid particle (arm), encoded by LDH1 or TGL4 or TGL3 or TGL5.
- 4.3862e-09 prot_Q6CM48 [cytoplasm] + pmet_r_3293 [lipid particle] → H+ [lipid particle] + palmitoleate [lipid particle] + diglyceride (1-18:1, 2-18:1) [lipid particle]. TAG lipase (1-18:1, 2-18:1, 3-16:1), lipid particle (No1), encoded by LDH1.
- 4.3862e-09 prot_Q6CXK3 [cytoplasm] + pmet_r_3293 [lipid particle] → H+ [lipid particle] + palmitoleate [lipid particle] + diglyceride (1-18:1, 2-18:1) [lipid particle]. TAG lipase (1-18:1, 2-18:1, 3-16:1), lipid particle (No2), encoded by TGL4.
- 4.3862e-09 prot_Q6CX94 [cytoplasm] + pmet_r_3293 [lipid particle] → H+ [lipid particle] + palmitoleate [lipid particle] + diglyceride (1-18:1, 2-18:1) [lipid particle]. TAG lipase (1-18:1, 2-18:1, 3-16:1), lipid particle (No3), encoded by TGL3.
- triglyceride (1-18:1, 2-18:1, 3-18:0) + H2O → pmet_r_3294 in the lipid particle. TAG lipase (1-18:1, 2-18:1, 3-18:0), lipid particle (arm), encoded by LDH1 or TGL4 or TGL3 or TGL5.
- 4.3862e-09 prot_Q6CM48 [cytoplasm] + pmet_r_3294 [lipid particle] → H+ [lipid particle] + stearate [lipid particle] + diglyceride (1-18:1, 2-18:1) [lipid particle]. TAG lipase (1-18:1, 2-18:1, 3-18:0), lipid particle (No1), encoded by LDH1.
- 4.3862e-09 prot_Q6CXK3 [cytoplasm] + pmet_r_3294 [lipid particle] → H+ [lipid particle] + stearate [lipid particle] + diglyceride (1-18:1, 2-18:1) [lipid particle]. TAG lipase (1-18:1, 2-18:1, 3-18:0), lipid particle (No2), encoded by TGL4.
- 4.3862e-09 prot_Q6CX94 [cytoplasm] + pmet_r_3294 [lipid particle] → H+ [lipid particle] + stearate [lipid particle] + diglyceride (1-18:1, 2-18:1) [lipid particle]. TAG lipase (1-18:1, 2-18:1, 3-18:0), lipid particle (No3), encoded by TGL3.
- triglyceride (1-18:1, 2-18:1, 3-18:1) + H2O → pmet_r_3295 in the lipid particle. TAG lipase (1-18:1, 2-18:1, 3-18:1), lipid particle (arm), encoded by LDH1 or TGL4 or TGL3 or TGL5.
- 4.3862e-09 prot_Q6CM48 [cytoplasm] + pmet_r_3295 [lipid particle] → H+ [lipid particle] + oleate [lipid particle] + diglyceride (1-18:1, 2-18:1) [lipid particle]. TAG lipase (1-18:1, 2-18:1, 3-18:1), lipid particle (No1), encoded by LDH1.
- 4.3862e-09 prot_Q6CXK3 [cytoplasm] + pmet_r_3295 [lipid particle] → H+ [lipid particle] + oleate [lipid particle] + diglyceride (1-18:1, 2-18:1) [lipid particle]. TAG lipase (1-18:1, 2-18:1, 3-18:1), lipid particle (No2), encoded by TGL4.
- 4.3862e-09 prot_Q6CX94 [cytoplasm] + pmet_r_3295 [lipid particle] → H+ [lipid particle] + oleate [lipid particle] + diglyceride (1-18:1, 2-18:1) [lipid particle]. TAG lipase (1-18:1, 2-18:1, 3-18:1), lipid particle (No3), encoded by TGL3.
- H2O [lipid particle] + phosphatidylcholine (1-16:0, 2-16:1) [lipid particle] + 4.3862e-09 prot_Q6CXK3 [cytoplasm] → H+ [lipid particle] + palmitoleate [lipid particle] + 1-acylglycerophosphocholine (16:0) [lipid particle]. PC phospholipase A2 (1-16:0, 2-16:1), lipid particle (No1), encoded by TGL4.
- H2O [lipid particle] + phosphatidylcholine (1-16:1, 2-16:1) [lipid particle] + 4.3862e-09 prot_Q6CXK3 [cytoplasm] → H+ [lipid particle] + palmitoleate [lipid particle] + 1-acylglycerophosphocholine (16:1) [lipid particle]. PC phospholipase A2 (1-16:1, 2-16:1), lipid particle (No1), encoded by TGL4.
- H2O [lipid particle] + phosphatidylcholine (1-18:0, 2-16:1) [lipid particle] + 4.3862e-09 prot_Q6CXK3 [cytoplasm] → H+ [lipid particle] + palmitoleate [lipid particle] + 1-acylglycerophosphocholine (18:0) [lipid particle]. PC phospholipase A2 (1-18:0, 2-16:1), lipid particle (No1), encoded by TGL4.
- H2O [lipid particle] + phosphatidylcholine (1-18:1, 2-16:1) [lipid particle] + 4.3862e-09 prot_Q6CXK3 [cytoplasm] → H+ [lipid particle] + palmitoleate [lipid particle] + 1-acylglycerophosphocholine (18:1) [lipid particle]. PC phospholipase A2 (1-18:1, 2-16:1), lipid particle (No1), encoded by TGL4.
- H2O [lipid particle] + phosphatidylcholine (1-16:0, 2-18:1) [lipid particle] + 4.3862e-09 prot_Q6CXK3 [cytoplasm] → H+ [lipid particle] + oleate [lipid particle] + 1-acylglycerophosphocholine (16:0) [lipid particle]. PC phospholipase A2 (1-16:0, 2-18:1), lipid particle (No1), encoded by TGL4.
- H2O [lipid particle] + phosphatidylcholine (1-16:1, 2-18:1) [lipid particle] + 4.3862e-09 prot_Q6CXK3 [cytoplasm] → H+ [lipid particle] + oleate [lipid particle] + 1-acylglycerophosphocholine (16:1) [lipid particle]. PC phospholipase A2 (1-16:1, 2-18:1), lipid particle (No1), encoded by TGL4.
- H2O [lipid particle] + phosphatidylcholine (1-18:0, 2-18:1) [lipid particle] + 4.3862e-09 prot_Q6CXK3 [cytoplasm] → H+ [lipid particle] + oleate [lipid particle] + 1-acylglycerophosphocholine (18:0) [lipid particle]. PC phospholipase A2 (1-18:0, 2-18:1), lipid particle (No1), encoded by TGL4.
- H2O [lipid particle] + phosphatidylcholine (1-18:1, 2-18:1) [lipid particle] + 4.3862e-09 prot_Q6CXK3 [cytoplasm] → H+ [lipid particle] + oleate [lipid particle] + 1-acylglycerophosphocholine (18:1) [lipid particle]. PC phospholipase A2 (1-18:1, 2-18:1), lipid particle (No1), encoded by TGL4.
- H2O [lipid particle] + phosphatidylethanolamine (1-16:0, 2-16:1) [lipid particle] + 4.3862e-09 prot_Q6CXK3 [cytoplasm] → H+ [lipid particle] + palmitoleate [lipid particle] + 1-acylglycerophosphoethanolamine (16:0) [lipid particle]. PE phospholipase A2 (1-16:0, 2-16:1), lipid particle (No1), encoded by TGL4.
- H2O [lipid particle] + phosphatidylethanolamine (1-16:1, 2-16:1) [lipid particle] + 4.3862e-09 prot_Q6CXK3 [cytoplasm] → H+ [lipid particle] + palmitoleate [lipid particle] + 1-acylglycerophosphoethanolamine (16:1) [lipid particle]. PE phospholipase A2 (1-16:1, 2-16:1), lipid particle (No1), encoded by TGL4.
- H2O [lipid particle] + phosphatidylethanolamine (1-18:0, 2-16:1) [lipid particle] + 4.3862e-09 prot_Q6CXK3 [cytoplasm] → H+ [lipid particle] + palmitoleate [lipid particle] + 1-acylglycerophosphoethanolamine (18:0) [lipid particle]. PE phospholipase A2 (1-18:0, 2-16:1), lipid particle (No1), encoded by TGL4.
- H2O [lipid particle] + phosphatidylethanolamine (1-18:1, 2-16:1) [lipid particle] + 4.3862e-09 prot_Q6CXK3 [cytoplasm] → H+ [lipid particle] + palmitoleate [lipid particle] + 1-acylglycerophosphoethanolamine (18:1) [lipid particle]. PE phospholipase A2 (1-18:1, 2-16:1), lipid particle (No1), encoded by TGL4.
- H2O [lipid particle] + phosphatidylethanolamine (1-16:0, 2-18:1) [lipid particle] + 4.3862e-09 prot_Q6CXK3 [cytoplasm] → H+ [lipid particle] + oleate [lipid particle] + 1-acylglycerophosphoethanolamine (16:0) [lipid particle]. PE phospholipase A2 (1-16:0, 2-18:1), lipid particle (No1), encoded by TGL4.
- H2O [lipid particle] + phosphatidylethanolamine (1-16:1, 2-18:1) [lipid particle] + 4.3862e-09 prot_Q6CXK3 [cytoplasm] → H+ [lipid particle] + oleate [lipid particle] + 1-acylglycerophosphoethanolamine (16:1) [lipid particle]. PE phospholipase A2 (1-16:1, 2-18:1), lipid particle (No1), encoded by TGL4.
- H2O [lipid particle] + phosphatidylethanolamine (1-18:0, 2-18:1) [lipid particle] + 4.3862e-09 prot_Q6CXK3 [cytoplasm] → H+ [lipid particle] + oleate [lipid particle] + 1-acylglycerophosphoethanolamine (18:0) [lipid particle]. PE phospholipase A2 (1-18:0, 2-18:1), lipid particle (No1), encoded by TGL4.
- H2O [lipid particle] + phosphatidylethanolamine (1-18:1, 2-18:1) [lipid particle] + 4.3862e-09 prot_Q6CXK3 [cytoplasm] → H+ [lipid particle] + oleate [lipid particle] + 1-acylglycerophosphoethanolamine (18:1) [lipid particle]. PE phospholipase A2 (1-18:1, 2-18:1), lipid particle (No1), encoded by TGL4.
- oleoyl-CoA + episterol → CoA + episteryl oleate in the endoplasmic reticulum membrane. acyl-CoA:sterol acyltransferase (oleoyl-CoA:episterol), ER membrane (EC 2.3.1.26), encoded by ARE1.
- CoA + episteryl oleate → oleoyl-CoA + episterol in the endoplasmic reticulum membrane. acyl-CoA:sterol acyltransferase (oleoyl-CoA:episterol), ER membrane (reversible) (EC 2.3.1.26), encoded by ARE1.
- oleoyl-CoA + ergosterol → CoA + ergosteryl oleate in the endoplasmic reticulum membrane. acyl-CoA:sterol acyltransferase (oleoyl-CoA:ergosterol), ER membrane (EC 2.3.1.26), encoded by ARE1 or ARE2.
- CoA + ergosteryl oleate → oleoyl-CoA + ergosterol in the endoplasmic reticulum membrane. acyl-CoA:sterol acyltransferase (oleoyl-CoA:ergosterol), ER membrane (reversible) (EC 2.3.1.26), encoded by ARE1 or ARE2.
- oleoyl-CoA + fecosterol → CoA + fecosteryl oleate in the endoplasmic reticulum membrane. acyl-CoA:sterol acyltransferase (oleoyl-CoA:fecosterol), ER membrane (EC 2.3.1.26), encoded by ARE1.
- CoA + fecosteryl oleate → oleoyl-CoA + fecosterol in the endoplasmic reticulum membrane. acyl-CoA:sterol acyltransferase (oleoyl-CoA:fecosterol), ER membrane (reversible) (EC 2.3.1.26), encoded by ARE1.
- oleoyl-CoA + lanosterol → CoA + lanosteryl oleate in the endoplasmic reticulum membrane. acyl-CoA:sterol acyltransferase (oleoyl-CoA:lanosterol), ER membrane (EC 2.3.1.26), encoded by ARE1.
- CoA + lanosteryl oleate → oleoyl-CoA + lanosterol in the endoplasmic reticulum membrane. acyl-CoA:sterol acyltransferase (oleoyl-CoA:lanosterol), ER membrane (reversible) (EC 2.3.1.26), encoded by ARE1.
- oleoyl-CoA + zymosterol → CoA + zymosteryl oleate in the endoplasmic reticulum membrane. acyl-CoA:sterol acyltransferase (oleoyl-CoA:zymosterol), ER membrane (EC 2.3.1.26), encoded by ARE1.
- CoA + zymosteryl oleate → oleoyl-CoA + zymosterol in the endoplasmic reticulum membrane. acyl-CoA:sterol acyltransferase (oleoyl-CoA:zymosterol), ER membrane (reversible) (EC 2.3.1.26), encoded by ARE1.
- oleoyl-CoA + diglyceride (1-16:0, 2-16:1) → CoA + triglyceride (1-16:0, 2-16:1, 3-18:1) in the endoplasmic reticulum membrane. diacylglycerol acyltransferase (1-16:0, 2-16:1, 3-18:1), ER membrane (EC 2.3.1.20, 2.3.1.22, 2.3.1.26), encoded by ARE1 or ARE2 or DGA1.
- oleoyl-CoA + diglyceride (1-16:0, 2-18:1) → CoA + triglyceride (1-16:0, 2-18:1, 3-18:1) in the endoplasmic reticulum membrane. diacylglycerol acyltransferase (1-16:0, 2-18:1, 3-18:1), ER membrane (EC 2.3.1.20, 2.3.1.22, 2.3.1.26), encoded by ARE1 or ARE2 or DGA1.
- oleoyl-CoA + diglyceride (1-16:1, 2-16:1) → CoA + triglyceride (1-16:1, 2-16:1, 3-18:1) in the endoplasmic reticulum membrane. diacylglycerol acyltransferase (1-16:1, 2-16:1, 3-18:1), ER membrane (EC 2.3.1.20, 2.3.1.22, 2.3.1.26), encoded by ARE1 or ARE2 or DGA1.
- oleoyl-CoA + diglyceride (1-16:1, 2-18:1) → CoA + triglyceride (1-16:1, 2-18:1, 3-18:1) in the endoplasmic reticulum membrane. diacylglycerol acyltransferase (1-16:1, 2-18:1, 3-18:1), ER membrane (EC 2.3.1.20, 2.3.1.22, 2.3.1.26), encoded by ARE1 or ARE2 or DGA1.
- oleoyl-CoA + diglyceride (1-18:0, 2-16:1) → CoA + triglyceride (1-18:0, 2-16:1, 3-18:1) in the endoplasmic reticulum membrane. diacylglycerol acyltransferase (1-18:0, 2-16:1, 3-18:1), ER membrane (EC 2.3.1.20, 2.3.1.22, 2.3.1.26), encoded by ARE1 or ARE2 or DGA1.
- oleoyl-CoA + diglyceride (1-18:0, 2-18:1) → CoA + triglyceride (1-18:0, 2-18:1, 3-18:1) in the endoplasmic reticulum membrane. diacylglycerol acyltransferase (1-18:0, 2-18:1, 3-18:1), ER membrane (EC 2.3.1.20, 2.3.1.22, 2.3.1.26), encoded by ARE1 or ARE2 or DGA1.
- oleoyl-CoA + diglyceride (1-18:1, 2-16:1) → CoA + triglyceride (1-18:1, 2-16:1, 3-18:1) in the endoplasmic reticulum membrane. diacylglycerol acyltransferase (1-18:1, 2-16:1, 3-18:1), ER membrane (EC 2.3.1.20, 2.3.1.22, 2.3.1.26), encoded by ARE1 or ARE2 or DGA1.
- oleoyl-CoA + diglyceride (1-18:1, 2-18:1) → CoA + triglyceride (1-18:1, 2-18:1, 3-18:1) in the endoplasmic reticulum membrane. diacylglycerol acyltransferase (1-18:1, 2-18:1, 3-18:1), ER membrane (EC 2.3.1.20, 2.3.1.22, 2.3.1.26), encoded by ARE1 or ARE2 or DGA1.
- palmitoleoyl-CoA(4-) + zymosterol → CoA + zymosteryl palmitoleate in the endoplasmic reticulum membrane. acyl-CoA:sterol acyltransferase (palmitoleoyl-CoA:zymosterol), ER membrane (EC 2.3.1.26), encoded by ARE1.
- CoA + zymosteryl palmitoleate → palmitoleoyl-CoA(4-) + zymosterol in the endoplasmic reticulum membrane. acyl-CoA:sterol acyltransferase (palmitoleoyl-CoA:zymosterol), ER membrane (reversible) (EC 2.3.1.26), encoded by ARE1.
- palmitoleoyl-CoA(4-) + episterol → CoA + episteryl palmitoleate in the endoplasmic reticulum membrane. acyl-CoA:sterol acyltransferase (palmitoleoyl-CoA:episterol), ER membrane (EC 2.3.1.26), encoded by ARE1.
- CoA + episteryl palmitoleate → palmitoleoyl-CoA(4-) + episterol in the endoplasmic reticulum membrane. acyl-CoA:sterol acyltransferase (palmitoleoyl-CoA:episterol), ER membrane (reversible) (EC 2.3.1.26), encoded by ARE1.
- palmitoleoyl-CoA(4-) + ergosterol → CoA + ergosteryl palmitoleate in the endoplasmic reticulum membrane. acyl-CoA:sterol acyltransferase (palmitoleoyl-CoA:ergosterol), ER membrane (EC 2.3.1.26), encoded by ARE1 or ARE2.
- CoA + ergosteryl palmitoleate → palmitoleoyl-CoA(4-) + ergosterol in the endoplasmic reticulum membrane. acyl-CoA:sterol acyltransferase (palmitoleoyl-CoA:ergosterol), ER membrane (reversible) (EC 2.3.1.26), encoded by ARE1 or ARE2.
- palmitoleoyl-CoA(4-) + fecosterol → CoA + fecosteryl palmitoleate in the endoplasmic reticulum membrane. acyl-CoA:sterol acyltransferase (palmitoleoyl-CoA:fecosterol), ER membrane (EC 2.3.1.26), encoded by ARE1.
- CoA + fecosteryl palmitoleate → palmitoleoyl-CoA(4-) + fecosterol in the endoplasmic reticulum membrane. acyl-CoA:sterol acyltransferase (palmitoleoyl-CoA:fecosterol), ER membrane (reversible) (EC 2.3.1.26), encoded by ARE1.
- palmitoleoyl-CoA(4-) + lanosterol → CoA + lanosteryl palmitoleate in the endoplasmic reticulum membrane. acyl-CoA:sterol acyltransferase (palmitoleoyl-CoA:lanosterol), ER membrane (EC 2.3.1.26), encoded by ARE1.
- CoA + lanosteryl palmitoleate → palmitoleoyl-CoA(4-) + lanosterol in the endoplasmic reticulum membrane. acyl-CoA:sterol acyltransferase (palmitoleoyl-CoA:lanosterol), ER membrane (reversible) (EC 2.3.1.26), encoded by ARE1.
- palmitoleoyl-CoA(4-) + diglyceride (1-16:0, 2-16:1) → CoA + triglyceride (1-16:0, 2-16:1, 3-16:1) in the endoplasmic reticulum membrane. diacylglycerol acyltransferase (1-16:0, 2-16:1, 3-16:1), ER membrane (EC 2.3.1.20, 2.3.1.22, 2.3.1.26), encoded by ARE1 or ARE2 or DGA1.
- palmitoleoyl-CoA(4-) + diglyceride (1-16:0, 2-18:1) → CoA + triglyceride (1-16:0, 2-18:1, 3-16:1) in the endoplasmic reticulum membrane. diacylglycerol acyltransferase (1-16:0, 2-18:1, 3-16:1), ER membrane (EC 2.3.1.20, 2.3.1.22, 2.3.1.26), encoded by ARE1 or ARE2 or DGA1.
- palmitoleoyl-CoA(4-) + diglyceride (1-16:1, 2-16:1) → CoA + triglyceride (1-16:1, 2-16:1, 3-16:1) in the endoplasmic reticulum membrane. diacylglycerol acyltransferase (1-16:1, 2-16:1, 3-16:1), ER membrane (EC 2.3.1.20, 2.3.1.22, 2.3.1.26), encoded by ARE1 or ARE2 or DGA1.
- palmitoleoyl-CoA(4-) + diglyceride (1-16:1, 2-18:1) → CoA + triglyceride (1-16:1, 2-18:1, 3-16:1) in the endoplasmic reticulum membrane. diacylglycerol acyltransferase (1-16:1, 2-18:1, 3-16:1), ER membrane (EC 2.3.1.20, 2.3.1.22, 2.3.1.26), encoded by ARE1 or ARE2 or DGA1.
- palmitoleoyl-CoA(4-) + diglyceride (1-18:0, 2-16:1) → CoA + triglyceride (1-18:0, 2-16:1, 3-16:1) in the endoplasmic reticulum membrane. diacylglycerol acyltransferase (1-18:0, 2-16:1, 3-16:1), ER membrane (EC 2.3.1.20, 2.3.1.22, 2.3.1.26), encoded by ARE1 or ARE2 or DGA1.
- palmitoleoyl-CoA(4-) + diglyceride (1-18:0, 2-18:1) → CoA + triglyceride (1-18:0, 2-18:1, 3-16:1) in the endoplasmic reticulum membrane. diacylglycerol acyltransferase (1-18:0, 2-18:1, 3-16:1), ER membrane (EC 2.3.1.20, 2.3.1.22, 2.3.1.26), encoded by ARE1 or ARE2 or DGA1.
- palmitoleoyl-CoA(4-) + diglyceride (1-18:1, 2-16:1) → CoA + triglyceride (1-18:1, 2-16:1, 3-16:1) in the endoplasmic reticulum membrane. diacylglycerol acyltransferase (1-18:1, 2-16:1, 3-16:1), ER membrane (EC 2.3.1.20, 2.3.1.22, 2.3.1.26), encoded by ARE1 or ARE2 or DGA1.
- palmitoleoyl-CoA(4-) + diglyceride (1-18:1, 2-18:1) → CoA + triglyceride (1-18:1, 2-18:1, 3-16:1) in the endoplasmic reticulum membrane. diacylglycerol acyltransferase (1-18:1, 2-18:1, 3-16:1), ER membrane (EC 2.3.1.20, 2.3.1.22, 2.3.1.26), encoded by ARE1 or ARE2 or DGA1.